Gut microbiome atlas model msp_1870: Reactions with no subsystem
Organism: unclassified Odoribacteraceae (metagenomic species pangenome msp_1870)
192 reactions.

reaction | equation | compartment | EC | gene rule | PMID
Triphosphate phosphohydrolase | Phosphate + PPi -> H2O + Triphosphate | cytosol | 3.6.1.25, 3.6.1.1 | - | -
S-Adenosyl-L-homocysteine aminohydrolase | NH3 + S-Inosyl-L-homocysteine -> H2O + S-Adenosyl-homocysteine + H+ | cytosol | 3.5.4.28 | - | -
uroporphyrinogen methyltransferase | 2 S-Adenosyl-L-methionine + UroporphyrinogenIII <-> 2 S-Adenosyl-homocysteine + 4 H+ + Sirohydrochlorin | cytosol | 2.1.1.107 | - | -
sirohydrochlorin ferrochelatase | Fe2+ + Sirohydrochlorin <-> 2 H+ + Siroheme | cytosol | - | - | -
Biomass_Bacteria | 54.613 H2O + 59.98 ATP + 0.001787 NAD + 4.5e-05 NADH + 0.000335 NADPH + 0.000112 NADP + 0.000168 CoA + 0.01128 NH3 + 0.000223 FAD + 0.000223 Pyridoxal phosphate + 0.000223 S-Adenosyl-L-methionine + 0.000279 Acetyl-CoA + 0.2557 L-Glutamate + 0.000223 Heme + 0.003008 Mn2+ + 0.5953 Glycine + 0.003008 Zn2+ + 0.4991 L-Alanine + 0.2091 GTP + 0.3334 L-Lysine + 0.2342 L-Aspartate + 0.000223 GSH + 0.00376 Sulfate + 0.2874 L-Arginine + 0.1298 CTP + 0.2557 L-Glutamine + 0.2097 L-Serine + 0.000223 TPP + 0.003008 Cu2+ + 0.1493 L-Methionine + 0.1401 UTP + 0.004512 Ca2+ + 0.05523 L-Tryptophan + 0.18 L-Phenylalanine + 0.134 L-Tyrosine + 3.1e-05 Malonyl-CoA + 9.8e-05 Succinyl-CoA + 0.08899 L-Cysteine + 0.000223 Tetrahydrofolate + 0.004512 Cl- + 0.4378 L-Leucine + 0.02481 dATP + 0.03327 Putrescine + 0.0921 L-Histidine + 0.000223 5-10-Methylenetetrahydrofolate + 0.2148 L-Proline + 0.2342 L-Asparagine + 0.003008 Co2+ + 0.4119 L-Valine + 0.2465 L-Threonine + 0.000223 10-Formyltetrahydrofolate + 0.000223 Chorismate + 0.000223 Riboflavin + 0.02561 dGTP + 0.007519 Mg + 0.006744 Spermidine + 0.2823 L-Isoleucine + 0.000223 5-Methyltetrahydrofolate + 0.02561 dCTP + 0.02481 TTP + 0.000223 Siroheme + 5.5e-05 Bactoprenyl diphosphate + 0.006767 Fe2+ + 0.006767 fe3 + 0.001345 two linked disacharide tripeptide murein units (uncrosslinked, middle of chain) + 0.000605 two disacharide linked murein units, tripeptide crosslinked tetrapeptide (A2pm->D-ala) (middle of chain) + 0.005381 two linked disacharide tetrapeptide murein units (uncrosslinked, middle of chain) + 0.005448 two disacharide linked murein units, tetrapeptide corsslinked tetrapeptide (A2pm->D-ala) (middle of chain) + 0.000673 three disacharide linked murein units (tetrapeptide crosslinked tetrapeptide (A2pm->D-ala) & tetrapeptide corsslinked tetrapeptide (A2pm->D-ala)) (middle of chain) -> 59.81 ADP + 58.8062 Phosphate + 0.7498 PPi + 59.81 H+ + Biomass | cytosol | - | - | -
Acetyl-CoA:glycine C-acetyltransferase | CoA + 2-Amino-acetoacetate -> Acetyl-CoA + Glycine | cytosol | 2.3.1.29 | - | -
Acyl-CoA:acetate CoA-transferase | Acetate + Acyl-CoA <-> Acetyl-CoA + Alkanate | cytosol | 2.8.3.8 | - | -
Acetyl-CoA:hexanoate-CoA transferase | Acetyl-CoA + Hexanoate <-> Acetate + Hexanoyl-CoA | cytosol | 2.8.3.8 | - | -
aminopeptidase (pro-gly) | H2O + L-Prolinylglycine <-> Glycine + L-Proline | cytosol | 3.4.11.2 | - | -
glycine-cleavage complex (lipoamide), mitochondrial | Glycine + H+ + Lipoamide <-> CO2 + S-aminomethyldihydrolipoamide | cytosol | 1.4.4.2 | - | -
glycine-cleavage system (lipoamide) irreversible, mitochondrial | Tetrahydrofolate + S-aminomethyldihydrolipoamide <-> NH3 + 5-10-Methylenetetrahydrofolate + Dihydrolipoamide | cytosol | 2.1.2.10 | - | -
TMDSf | 5-10-Methylenetetrahydrofolate + dUMP + FMNH2 <-> FMN + Tetrahydrofolate + dTMP | cytosol | 2.1.1.45 | - | -
PDH2 | CoA + Pyruvate + FMN + H+ -> CO2 + Acetyl-CoA + FMNH2 | cytosol | 1.2.7.1 | - | -
5,6,7,8-Tetrahydrofolate:NAD+ oxidoreductase | NAD + Tetrahydrofolate -> NADH + 3 H+ + Folate | cytosol | 1.5.1.3 | - | -
5,6,7,8-Tetrahydrofolate:NADP+ oxidoreductase | NADP + Tetrahydrofolate -> NADPH + 3 H+ + Folate | cytosol | 1.5.1.3 | - | -
Dihydrolipoamide:NAD+ oxidoreductase | NAD + Dihydrolipoamide <-> NADH + H+ + Lipoamide | cytosol | 1.8.1.4 | - | -
thiazole phosphate synthesis (xylulose 5-phosphate), yeast-specific | Glycine + H+ + L-Cysteine + D-Xylulose5-phosphate + O-Acetyl-L-homoserine -> 3 H2O + CO2 + NH3 + Pyruvate + Acetate + GABA + 4-Methyl-5--2-phosphoethyl-thiazole | cytosol | - | - | -
rxn05938 | CoA + Pyruvate + Oxidizedferredoxin -> CO2 + Acetyl-CoA + H+ + Reducedferredoxin | cytosol | 1.2.7.1 | - | -
Ferredoxin:NADP+ oxidoreductase | NADP + H+ + Reducedferredoxin <-> NADPH + Oxidizedferredoxin | cytosol | 1.18.1.2 | - | -
Reduced ferredoxin:H+ oxidoreductase | 2 Oxidizedferredoxin + H2 -> 2 H+ + 2 Reducedferredoxin | cytosol | 1.12.7.2 | - | -
2-oxoglutarate synthase (rev) | CO2 + H+ + Succinyl-CoA + Reducedferredoxin <-> CoA + 2-Oxoglutarate + Oxidizedferredoxin | cytosol | 1.2.7.3 | - | -
4-Hydroxy-L-glutamate:2-oxoglutarate aminotransferase | 2-Oxoglutarate + 4-Hydroxy-L-glutamate <-> L-Glutamate + 4-Hydroxy-2-oxoglutarate | cytosol | 2.6.1.23, 2.6.1.1 | - | -
rxn11732 | NADH + 2-Oxoglutarate + H+ -> NAD + 2-Hydroxyglutarate | cytosol | 1.1.1.95 | - | -
2-oxobutanoate:ferredoxin 2-oxidoreductase (CoA-propionylating) | CoA + 2-Oxobutyrate + Oxidizedferredoxin <-> CO2 + H+ + Propionyl-CoA + Reducedferredoxin | cytosol | 1.2.7.1, 1.2.7.2 | - | -
3-(indol-3-yl)pyruvate:ferredoxin oxidoreductase | CO2 + H+ + S-2-(Indol-3-yl)acetyl-CoA + Reducedferredoxin -> CoA + Indolepyruvate + Oxidizedferredoxin | cytosol | 1.2.7.8 | - | -
rxn90004 | Pyruvate + dCTP <-> Phosphoenolpyruvate + dCDP | cytosol | 2.7.1.40 | - | -
CTP:pyruvate O2-phosphotransferase | Phosphoenolpyruvate + CDP -> Pyruvate + CTP | cytosol | 2.7.1.40 | - | -
rxn90005 | Pyruvate + TTP <-> Phosphoenolpyruvate + dTDP | cytosol | 2.7.1.40 | - | -
UTP:pyruvate O2-phosphotransferase | UDP + Phosphoenolpyruvate -> Pyruvate + UTP | cytosol | 2.7.1.40 | - | -
UTP:D-fructose-6-phosphate 1-phosphotransferase | UTP + D-fructose-6-phosphate -> UDP + D-fructose-1,6-bisphosphate | cytosol | 2.7.1.11 | - | -
UTP:Sedoheptulose 7-phosphate 1-phosphotransferase | UTP + Sedoheptulose7-phosphate -> UDP + Sedoheptulose 1,7-bisphosphate | cytosol | 2.7.1.11 | - | -
ITP:pyruvate O2-phosphotransferase | Phosphoenolpyruvate + IDP -> Pyruvate + ITP | cytosol | 2.7.1.40 | - | -
ITP:D-fructose-6-phosphate 1-phosphotransferase | ITP + D-fructose-6-phosphate -> IDP + D-fructose-1,6-bisphosphate | cytosol | 2.7.1.11 | - | -
ITP:Sedoheptulose 7-phosphate 1-phosphotransferase | ITP + Sedoheptulose7-phosphate -> IDP + Sedoheptulose 1,7-bisphosphate | cytosol | 2.7.1.11 | - | -
CTP:D-fructose-6-phosphate 1-phosphotransferase | CTP + D-fructose-6-phosphate -> CDP + D-fructose-1,6-bisphosphate | cytosol | 2.7.1.11 | - | -
CTP:Sedoheptulose 7-phosphate 1-phosphotransferase | CTP + Sedoheptulose7-phosphate -> CDP + Sedoheptulose 1,7-bisphosphate | cytosol | 2.7.1.11 | - | -
ribonucleoside-triphosphate reductase (CTP) (flavodoxin) | CTP + flavodoxin (reduced) <-> H2O + dCTP + flavodoxin (oxidized) | cytosol | - | - | -
flavodoxin reductase (NADPH) | NADPH + H+ + flavodoxin (oxidized) <-> NADP + flavodoxin (reduced) | cytosol | 1.18.1.2 | - | -
ribonucleoside-triphosphate reductase (ATP) (flavodoxin) | ATP + flavodoxin (reduced) <-> H2O + dATP + flavodoxin (oxidized) | cytosol | - | - | -
phosphopantothenate-cysteine ligase | CTP + L-Cysteine + 4-phosphopantothenate -> Phosphate + H+ + CDP + (R)-4'-Phosphopantothenoyl-L-cysteine | cytosol | 6.3.2.5 | - | -
D-Mannose-6-phosphate ketol-isomerase | D-mannose-6-phosphate <-> D-fructose-6-phosphate | cytosol | 5.3.1.8 | - | -
Dethiobiotin:sulfur sulfurtransferase | 2 S + Dethiobiotin -> BIOT + H2S | cytosol | 2.8.1.6 | - | -
Biotin:apo-[acetyl-CoA:carbondioxide ligase (ADP-forming)] ligase | ATP + H+ + BIOT + Apo-[acetyl-CoA carboxylase] -> PPi + AMP + Holo-[acetyl-CoA carboxylase] | cytosol | 6.3.4.15 | - | -
protein N6-(octanoyl)lysine:sulfur sulfurtransferase | 2 S-Adenosyl-L-methionine + 2 H2S + Protein N6-(octanoyl)lysine -> 2 L-Methionine + 2 5'-Deoxyadenosine + Protein N6-(lipoyl)lysine | cytosol | 2.8.1.8 | - | -
Formate acetyltransferase-glycine | S-Adenosyl-L-methionine + Dihydroflavodoxin + [Formate C-acetyltransferase]-glycine <-> L-Methionine + 5'-Deoxyadenosine + Flavodoxin semiquinone + [Formate C-acetyltransferase]-glycin-2-yl radical | cytosol | 1.97.1.4 | - | -
L-methionine:thioredoxin-disulfide S-oxidoreductase | H2O + L-Methionine + trdox <-> trdrd + L-Methionine (S)-S-oxide | cytosol | 1.8.4.11, 1.8.4.13 | - | -
APSPTi | APS + trdrd -> AMP + Sulfite + trdox | cytosol | 1.8.4.10 | - | -
peptide-L-methionine:thioredoxin-disulfide S-oxidoreductase | H2O + trdox + Peptide-L-methionine <-> trdrd + Peptide-L-methionine (S)-S-oxide | cytosol | 1.8.4.11 | - | -
2'-Deoxyribonucleoside diphosphate:oxidized-thioredoxin | trdrd + Ribonucleoside diphosphate -> H2O + 2'-Deoxyribonucleoside diphosphate + trdox | cytosol | 1.17.4.1 | - | -
peptide-methionine:thioredoxin-disulfide S-oxidoreductase | H2O + trdox + Peptide-L-methionine <-> trdrd + Peptide-L-methionine (R)-S-oxide | cytosol | 1.8.4.12 | - | -
2'-Deoxyribonucleoside triphosphate:oxydized-thioredoxin | Ribonucleoside triphosphate + trdrd -> H2O + 2'-Deoxyribonucleoside triphosphate + trdox | cytosol | 1.17.4.2 | - | -
Phenol sulfate sulfohydrolase | H2O + Arylsulfate -> Sulfate + H+ + Phenol | cytosol | 3.1.6.1 | - | -
Sulfate adenyltransferase | H2O + ATP + GTP + Sulfate -> Phosphate + PPi + GDP + APS | cytosol | 2.7.7.4 | - | -
S-(5-deoxy-D-ribos-5-yl)-L-homocysteine homocysteine-lyase | H2O + S-Ribosylhomocysteine -> D-Ribose + Homocysteine | cytosol | 4.4.1.21 | - | -
Lactose 6-phosphate galactohydrolase | H2O + Lactose-6-phosphate -> Phosphate + H+ + LACT | cytosol | 3.2.1.23 | - | -
Lactose galactohydrolase | H2O + LACT -> D-Glucose + Galactose | cytosol | 3.2.1.108, 3.2.1.23 | - | -
Glucokinase | ATP + D-Glucose -> ADP + beta-D-Glucose 6-phosphate | cytosol | 2.7.1.2 | - | -
beta-glucosidase (methyl-alpha-D-glucoside) | H2O + alpha-Methyl-D-glucoside <-> D-Glucose + Methanol | cytosol | 3.2.1.21 | - | -
beta-glucosidase | H2O + beta-Methylglucoside <-> D-Glucose + Methanol | cytosol | 3.2.1.21 | - | -
Protein-L-glutamate-O4-methyl-ester acylhydrolase | H2O + Protein glutamate methyl ester <-> H+ + Methanol + Protein glutamate | cytosol | 3.1.1.61 | - | -
S-Adenosyl-L-methionine:protein-L-glutamate O-methyltransferase | S-Adenosyl-L-methionine + Protein glutamate -> S-Adenosyl-homocysteine + Protein glutamate methyl ester | cytosol | 2.1.1.80 | - | -
aldose-1-epimerase | beta D-Galactose <-> Galactose | cytosol | 5.1.3.3 | - | -
N-Sulfo-D-glucosamine sulfohydrolase | H2O + N-Sulfo-D-glucosamine -> Sulfate + GLUM | cytosol | 3.10.1.1 | - | -
Pyrimidine-5'-nucleotide phosphoribo(deoxyribo)hydrolase | H2O + Pyrimidine 5'-nucleotide -> 3 H+ + ribose-5-phosphate + Pyrimidine | cytosol | 3.2.2.10 | - | -
D-Sedoheptulose-7-phosphate:thiamin diphosphate | TPP + Sedoheptulose7-phosphate <-> ribose-5-phosphate + 2-(1,2-Dihydroxyethyl)-TPP | cytosol | 2.2.1.1 | - | -
D-xylulose-5-phosphate:thiamin diphosphate | TPP + D-Xylulose5-phosphate <-> Glyceraldehyde3-phosphate + 2-(1,2-Dihydroxyethyl)-TPP | cytosol | 2.2.1.1, 2.2.1.3 | - | -
Purine nucleoside:orthophosphate ribosyltransferase | Phosphate + H+ + Nebularine <-> Purine + Ribose 1-phosphate | cytosol | 2.4.2.1 | - | -
dTDPglucose 4-epimerase | dTDPglucose <-> dTDP-galactose | cytosol | 5.1.3.2 | - | -
3'-Ribonucleotide phosphohydrolase | H2O + 3'-Ribonucleotide -> Phosphate + H+ + Ribonucleoside | cytosol | 3.1.3.6 | - | -
Nucleoside-2',3'-cyclic-phosphate 3'-nucleotidohydrolase | H2O + 2',3'-Cyclic nucleotide -> Nucleoside 3'-phosphate | cytosol | 3.1.4.16 | - | -
Galactosylglycerol galactohydrolase | H2O + Galactosylglycerol -> Glycerol + Galactose | cytosol | 3.2.1.23 | - | -
L-Glutaminyl-peptide gamma-gluramyltransferase (cyclizing) | H+ + L-Glutaminyl-peptide -> NH3 + 5-Oxoprolyl-peptide | cytosol | 2.3.2.5 | - | -
N-Acetylmuramoyl-Ala amidohydrolase | H2O + N-Acetylmuramoyl-Ala <-> L-Alanine + N-Acetyl-D-muramoate | cytosol | 3.5.1.28 | - | -
N-Acetylmuramoyl-Ala amidohydrolase | H2O + N-Acetylmuramoyl-Ala <-> L-Alanine + N-Acetylmuramate | cytosol | 3.5.1.28 | - | -
O-Succinylbenzoyl-CoA 1,4-dihydroxy-2-naphthoate-lyase | Succinylbenzoyl-CoA -> CoA + 1-4-Dihydroxy-2-naphthoate | cytosol | 4.1.3.36 | - | -
Trihexosylceramide N-acetylhexosaminohydrolase | H2O + Globoside -> N-Acetyl-D-chondrosamine + Trihexosylceramide | cytosol | 3.2.1.52 | - | -
ATP:L-methione S-adenosyltransferase | H2O + ATP + Selenomethionine <-> Phosphate + PPi + Se-Adenosylselenomethionine | cytosol | 2.5.1.6 | - | -
rxn03282 | NAD + 5beta-Cholestane-3alpha,7alpha,26-triol <-> NADH + H+ + 3alpha,7alpha-Dihydroxy-5beta-cholestan-26-al | cytosol | 1.1.1.1 | - | -
ATP:adenylylsulfate 3'-phosphotransferase | ATP + Adenylylselenate <-> ADP + H+ + 3'-Phosphoadenylylselenate | cytosol | 2.7.1.25 | - | -
Undecaprenyl-diphospho-N-acetylmuramoyl-(N-acetylglucosamine)- | ATP + NH3 + Undecaprenyl-diphospho-N-acetylmuramoyl-(N-acetylglucosamine)-L-alanyl-D-glutamyl-L-lysyl-D-alanyl-D-alanine -> ADP + Phosphate + H+ + Undecaprenyl-diphospho-N-acetylmuramoyl-(N-acetylglucosamine)-L-alanyl-D-glutaminyl-L-lysyl-D-alanyl-D-alanine | cytosol | 6.3.1.2 | - | -
Undecaprenyl-diphospho-N-acetylmuramoyl-(N-acetylglucosamine)- | ATP + NH3 + Undecaprenyl-diphospho-N-acetylmuramoyl--N-acetylglucosamine-L-ala-D-glu-meso-2-6-diaminopimeloyl-D-ala-D-ala -> ADP + Phosphate + H+ + Undecaprenyl-diphospho-N-acetylmuramoyl-(N-acetylglucosamine)-L-alanyl-D-glutaminyl-meso-2,6-diaminopimeloyl-D-alanyl-D-alanine | cytosol | 6.3.1.2 | - | -
Gal-beta1->3GalNAc-beta1->4Gal-beta1->4Glc-beta1->1'Cer | H2O + GA1 -> Galactose + GA2 | cytosol | 3.2.1.23 | - | -
beta-D-Galactosyl-1,4-beta-D-glucosylceramide | H2O + GA2 -> N-Acetyl-D-chondrosamine + LacCer | cytosol | 3.2.1.52 | - | -
rxn03548 | trans-3-Chloro-2-propene-1-ol -> 2 H+ + 3-Chloroallyl aldehyde | cytosol | 1.1.1.1 | - | -
rxn03549 | cis-3-Chloro-2-propene-1-ol -> 2 H+ + 3-Chloroallyl aldehyde | cytosol | 1.1.1.1 | - | -
di-trans,poly-cis-decaprenyl-diphosphate:isopentenyl-diphosphate | Isopentenyldiphosphate + all trans Decaprenyl diphosphate -> PPi + Bactoprenyl diphosphate | cytosol | 2.5.1.31 | - | -
murein polymerizing transglycosylase 2 (three linked units) | Undecaprenyl-diphospho-N-acetylmuramoyl--N-acetylglucosamine-L-ala-D-glu-meso-2-6-diaminopimeloyl-D-ala-D-ala + two linked disacharide pentapeptide murein units (uncrosslinked, middle of chain) <-> Bactoprenyl diphosphate + three linked disacharide pentapeptide murein units (uncrosslinked, middle of chain) | cytosol | - | - | -
murein crosslinking transpeptidase 1A:(A2pm->D-ala) (periplasm) | three linked disacharide pentapeptide murein units (uncrosslinked, middle of chain) <-> 2 D-Alanine + three disacharide linked murein units (pentapeptide crosslinked tetrapeptide (A2pm->D-ala) tetrapeptide corsslinked tetrapeptide (A2pm->D-ala)) (middle of chain) | cytosol | - | - | -
murein D,D-carboxypeptidase (murein5px4p) (periplasm) | H2O + two disacharide linked murein units, pentapeptide crosslinked tetrapeptide (A2pm->D-ala) (middle of chain) <-> D-Alanine + two disacharide linked murein units, tetrapeptide corsslinked tetrapeptide (A2pm->D-ala) (middle of chain) | cytosol | 3.4.16.4 | - | -
murein D,D-carboxypeptidase (murein5px4px4p) (periplasm) | H2O + three disacharide linked murein units (pentapeptide crosslinked tetrapeptide (A2pm->D-ala) tetrapeptide corsslinked tetrapeptide (A2pm->D-ala)) (middle of chain) <-> D-Alanine + three disacharide linked murein units (tetrapeptide crosslinked tetrapeptide (A2pm->D-ala) & tetrapeptide corsslinked tetrapeptide (A2pm->D-ala)) (middle of chain) | cytosol | 3.4.16.4 | - | -
murein D,D-carboxypeptidase (murein5p5p) (periplasm) | H2O + two linked disacharide pentapeptide murein units (uncrosslinked, middle of chain) <-> D-Alanine + two linked disacharide pentapeptide and tetrapeptide murein units (uncrosslinked, middle of chain) | cytosol | 3.4.16.4 | - | -
murein D,D-carboxypeptidase (murein5p4p) (periplasm) | H2O + two linked disacharide pentapeptide and tetrapeptide murein units (uncrosslinked, middle of chain) <-> D-Alanine + two linked disacharide tetrapeptide murein units (uncrosslinked, middle of chain) | cytosol | 3.4.16.4 | - | -
murein D,D-carboxypeptidase (murein5p3p) (periplasm) | H2O + two linked disacharide pentapeptide and tripeptide murein units (uncrosslinked, middle of chain) <-> D-Alanine + two linked disacharide tetrapeptide and tripeptide murein units (uncrosslinked, middle of chain) | cytosol | 3.4.16.4 | - | -
murein L,D-carboxypeptidase (murein4p4p) (periplasm) | H2O + two linked disacharide tetrapeptide murein units (uncrosslinked, middle of chain) <-> D-Alanine + two linked disacharide tetrapeptide and tripeptide murein units (uncrosslinked, middle of chain) | cytosol | 3.4.17.13 | - | -
murein L,D-carboxypeptidase (murein4p3p) (periplasm) | H2O + two linked disacharide tetrapeptide and tripeptide murein units (uncrosslinked, middle of chain) <-> D-Alanine + two linked disacharide tripeptide murein units (uncrosslinked, middle of chain) | cytosol | 3.4.17.13 | - | -
murein D,D-endopeptidase (murein5px4p) (periplasm) | H2O + two disacharide linked murein units, pentapeptide crosslinked tetrapeptide (A2pm->D-ala) (middle of chain) <-> two linked disacharide pentapeptide and tetrapeptide murein units (uncrosslinked, middle of chain) | cytosol | - | - | -
FACOAL140(ISO) | ATP + CoA + H+ + fa1 -> PPi + AMP + fa1coa | cytosol | 6.2.1.3 | - | -
FACOAL150(anteiso) | ATP + CoA + H+ + fa4 -> PPi + AMP + fa4coa | cytosol | 6.2.1.3 | - | -
FACOAL150(ISO) | ATP + CoA + H+ + fa3 -> PPi + AMP + fa3coa | cytosol | 6.2.1.3 | - | -
FACOAL160(ISO) | ATP + CoA + H+ + fa6 -> PPi + AMP + fa6coa | cytosol | 6.2.1.3 | - | -
FACOAL170(anteiso) | ATP + CoA + H+ + fa12 -> PPi + AMP + fa12coa | cytosol | 6.2.1.3 | - | -
FACOAL170(ISO) | ATP + CoA + H+ + fa11 -> PPi + AMP + fa11coa | cytosol | 6.2.1.3 | - | -
rxn05778 | NADH + NH3 + 2-Oxo acid -> H2O + NAD + alpha-Amino acid | cytosol | 1.4.1.1, 1.4.1.2, 1.4.1.3, 1.4.1.4, 1.4.1.5, 1.4.1.7, 1.4.1.8, 1.4.1.9, 1.4.1.10, 1.4.1.12, 1.4.1.15, 1.4.1.19, 1.4.1.20 | - | -
rxn05779 | NADPH + NH3 + 2-Oxo acid -> H2O + NADP + alpha-Amino acid | cytosol | 1.4.1.1, 1.4.1.2, 1.4.1.3, 1.4.1.4, 1.4.1.5, 1.4.1.7, 1.4.1.8, 1.4.1.9, 1.4.1.10, 1.4.1.12, 1.4.1.15, 1.4.1.19, 1.4.1.20 | - | -
Secondary_alcohol:NAD+ oxidoreductase | NADH + H+ + Ketone -> NAD + Secondary alcohol | cytosol | 1.1.1.1 | - | -
Dethiobiotin:sulfur sulfurtransferase | 2 S-Adenosyl-L-methionine + S + Dethiobiotin -> 2 L-Methionine + BIOT + 2 5'-Deoxyadenosine | cytosol | 2.8.1.6 | - | -
acyl-[acyl-carrier-protein]:NAD+ oxidoreductase | NADH + H+ + trans-2,3-Dehydroacyl-[acyl-carrier protein] -> NAD + Acyl-[acyl-carrier protein] | cytosol | 1.3.1.9 | - | -
Acyl-[acyl-carrier protein]:NADP+ oxidoreductase (A-specific) | NADPH + H+ + trans-2,3-Dehydroacyl-[acyl-carrier protein] -> NADP + Acyl-[acyl-carrier protein] | cytosol | 1.3.1.10, 1.3.1.39 | - | -
NADH:ubiquinone oxidoreductase | NADH + H+ + Q -> NAD + QH2 | cytosol | 1.6.5.3 | - | -
Protein-tyrosine-phosphate phosphohydrolase | H2O + Protein tyrosine phosphate -> Phosphate + H+ + Protein tyrosine | cytosol | 3.1.3.48 | - | -
alpha-L-fucoside fucohydrolase | H2O + alpha-L-Fucoside -> Alcohol + L-Fucose | cytosol | 3.2.1.51 | - | -
(3R)-3-Hydroxyacyl-CoA hydro-lyase | (R)-3-Hydroxyacyl-CoA <-> H2O + cis-2,3-Dehydroacyl-CoA | cytosol | 4.2.1.17 | - | -
Monoamide of a dicarboxylic acid amidohydrolase | H2O + Monoamide of a dicarboxylic acid -> NH3 + Dicarboxylate | cytosol | 3.5.1.3 | - | -
NADH:protein-disulfide oxidoreductase | NAD + Protein dithiol -> NADH + H+ + Protein disulfide | cytosol | 1.8.1.8 | - | -
NADPH:protein-disulfide oxidoreductase | NADP + Protein dithiol <-> NADPH + H+ + Protein disulfide | cytosol | 1.8.1.8 | - | -
S-(2-Hydroxyacyl)glutathione hydrolase | H2O + S-(2-Hydroxyacyl)glutathione -> GSH + 2-Hydroxy carboxylate | cytosol | 3.1.2.6 | - | -
biotin-carboxyl-carrier-protein:carbon-dioxide ligase (ADP-forming) | ATP + H2CO3 + Holo-[carboxylase] <-> ADP + Phosphate + H+ + Carboxybiotin-carboxyl-carrier protein | cytosol | 6.3.4.14 | - | -
D-Galactosyl-N-acetyl-D-galactosaminyl-(N-acetylneuraminyl)-D- | H2O + GM1 -> Galactose + GM2 | cytosol | 3.2.1.23 | - | -
Cyanoglycoside glucohydrolase | H2O + Cyanoglycoside -> D-Glucose + Cyanohydrin | cytosol | 3.2.1.21 | - | -
rxn06889 | cis-3-Chloro-2-propene-1-ol -> 2 H+ + cis-3-Chloroallyl aldehyde | cytosol | 1.1.1.1 | - | -
rxn07056 | H2O + Amide -> NH3 + Carboxylic acid | cytosol | 3.5.1.1, 3.5.1.2, 3.5.1.3, 3.5.1.4, 3.5.1.5, 3.5.1.6, 3.5.1.12, 3.5.1.19, 3.5.1.20, 3.5.1.29, 3.5.1.30, 3.5.1.35, 3.5.1.38, 3.5.1.42, 3.5.1.43, 3.5.1.44 | - | -
rxn07059 | NH3 + Amide -> H2O + H+ + Amidines | cytosol | 3.5.3.5, 3.5.3.6, 3.5.3.9, 3.5.3.12, 3.5.3.13 | - | -
3-oxoacyl-[acyl-carrier-protein] reductase (n-C12:1) | NADPH + H+ + 3-oxo-cis-dodec-5-enoyl-[acyl-carrier protein] -> NADP + (R)-3-hydroxy-cis-dodec-5-enoyl-[acyl-carrier protein] | cytosol | 1.1.1.100 | - | -
3-oxoacyl-[acyl-carrier-protein] reductase (n-C14:1) | NADPH + H+ + 3-oxo-cis-myristol-7-eoyl-[acyl-carrier protein] -> NADP + (R)-3-hydroxy-cis-myristol-7-eoyl-[acyl-carrier protein] | cytosol | 1.1.1.100 | - | -
3-oxoacyl-[acyl-carrier-protein] reductase (n-C16:1) | NADPH + H+ + 3-oxo-cis-palm-9-eoyl-[acyl-carrier protein] -> NADP + (R)-3-hydroxy-cis-palm-9-eoyl-[acyl-carrier protein] | cytosol | 1.1.1.100 | - | -
3-oxoacyl-[acyl-carrier-protein] reductase (n-C18:0) | NADPH + H+ + 3-Oxooctadecanoyl-[acyl-carrier protein] -> NADP + R-3-Hydroxyoctadecanoyl-acyl-carrierprotein- | cytosol | 1.1.1.100 | - | -
3-oxoacyl-[acyl-carrier-protein] reductase (n-C18:1) | NADPH + H+ + 3-oxo-cis-vacc-11-enoyl-[acyl-carrier protein] -> NADP + (R)-3-hydroxy-cis-vacc-11-enoyl-[acyl-carrier protein] | cytosol | 1.1.1.100 | - | -
3-oxoacyl-[acyl-carrier-protein] reductase (n-C4:0) | NADPH + H+ + Acetoacetyl-ACP -> NADP + (R)-3-Hydroxyacyl-[acyl-carrier protein] | cytosol | 1.1.1.100 | - | -
4-amino-2-methyl-5-phosphomethylpyrimidine synthetase | H2O + NAD + AIR -> NADH + 2 Formate + 4 H+ + 4-Amino-5-phosphomethyl-2-methylpyrimidine | cytosol | - | - | -
Biotin synthase | S-Adenosyl-L-methionine + S + Dethiobiotin -> L-Methionine + H+ + BIOT + 5'-Deoxyadenosine | cytosol | 2.8.1.6 | - | -
enoyl-[acyl-carrier-protein] reductase (NADH) (n-C12:1) | NADH + H+ + trans-3-cis-5-dodecenoyl-[acyl-carrier protein] -> NAD + cis-dodec-5-enoyl-[acyl-carrier protein] | cytosol | 1.3.1.9 | - | -
enoyl-[acyl-carrier-protein] reductase (NADPH) (n-C12:1) | NADPH + H+ + trans-3-cis-5-dodecenoyl-[acyl-carrier protein] -> NADP + cis-dodec-5-enoyl-[acyl-carrier protein] | cytosol | 1.3.1.10 | - | -
enoyl-[acyl-carrier-protein] reductase (NADH) (n-C14:1) | NADH + H+ + trans-3-cis-7-myristoleoyl-[acyl-carrier protein] -> NAD + Tetradecenoyl-ACP | cytosol | 1.3.1.9 | - | -
enoyl-[acyl-carrier-protein] reductase (NADPH) (n-C14:1) | NADPH + H+ + trans-3-cis-7-myristoleoyl-[acyl-carrier protein] -> NADP + Tetradecenoyl-ACP | cytosol | 1.3.1.10 | - | -
enoyl-[acyl-carrier-protein] reductase (NADH) (n-C16:1) | NADH + H+ + trans-3-cis-9-palmitoleoyl-[acyl-carrier protein] -> NAD + Hexadecenoyl-ACP | cytosol | 1.3.1.9 | - | -
enoyl-[acyl-carrier-protein] reductase (NADPH) (n-C16:1) | NADPH + H+ + trans-3-cis-9-palmitoleoyl-[acyl-carrier protein] -> NADP + Hexadecenoyl-ACP | cytosol | 1.3.1.10 | - | -
enoyl-[acyl-carrier-protein] reductase (NADH) (n-C18:0) | NADH + H+ + trans-octadec-2-enoyl-[acyl-carrier protein] -> NAD + Octadecanoyl-ACP | cytosol | 1.3.1.9 | - | -
enoyl-[acyl-carrier-protein] reductase (NADPH) (n-C18:0) | NADPH + H+ + trans-octadec-2-enoyl-[acyl-carrier protein] -> NADP + Octadecanoyl-ACP | cytosol | 1.3.1.10 | - | -
enoyl-[acyl-carrier-protein] reductase (NADH) (n-C18:1) | NADH + H+ + trans-3-cis-11-vacceoyl-[acyl-carrier protein] -> NAD + Octadecenoyl-ACP | cytosol | 1.3.1.9 | - | -
enoyl-[acyl-carrier-protein] reductase (NADPH) (n-C18:1) | NADPH + H+ + trans-3-cis-11-vacceoyl-[acyl-carrier protein] -> NADP + Octadecenoyl-ACP | cytosol | 1.3.1.10 | - | -
3-hydroxyacyl-CoA dehydratase (3-hydroxyoctadecanoyl-CoA) | H2O + (2E)-Octadecenoyl-CoA -> (S)-3-Hydroxyoctadecanoyl-CoA | cytosol | 4.2.1.17 | - | -
fatty-acid-CoA ligase (decanoate transport via vectoral Co-A coupling) | ATP + CoA + H+ + Decanoate -> PPi + AMP + Decanoyl-CoA | cytosol | 6.2.1.3 | - | -
fatty-acid-CoA ligase (dodecanoate transport via vectoral Co-A coupling) | ATP + CoA + H+ + ddca -> PPi + AMP + Lauroyl-CoA | cytosol | 6.2.1.3 | - | -
fatty-acid-CoA ligase (tetradecenoate transport via vectoral Co-A coupling) | ATP + CoA + H+ + tetradecenoate -> PPi + AMP + Tetradecenoyl-CoA | cytosol | 6.2.1.3 | - | -
fatty-acid-CoA ligase (hexadecenoate transport via vectoral Co-A coupling) | ATP + CoA + H+ + hexadecenoate -> PPi + AMP + Hexadecenoyl-CoA | cytosol | 6.2.1.3 | - | -
fatty-acid-CoA ligase (octadecanoate transport via vectoral Co-A coupling) | ATP + CoA + H+ + ocdca -> PPi + AMP + strcoa | cytosol | 6.2.1.3 | - | -
fatty-acid-CoA ligase (octadecenoate transport via vectoral Co-A coupling) | ATP + CoA + H+ + octadecenoate -> PPi + AMP + Octadecenoyl-CoA | cytosol | 6.2.1.3 | - | -
fatty-acid-CoA ligase (hexanoate transport via vectoral Co-A coupling) | ATP + CoA + H+ + Hexanoate -> PPi + AMP + Hexanoyl-CoA | cytosol | 6.2.1.3 | - | -
fatty-acid-CoA ligase (octanoate transport via vectoral Co-A coupling) | ATP + CoA + H+ + octanoate -> PPi + AMP + Octanoyl-CoA | cytosol | 6.2.1.3 | - | -
murein L,D-carboxypeptidase (murein5px4p) (periplasm) | H2O + two disacharide linked murein units, pentapeptide crosslinked tetrapeptide (A2pm->D-ala) (middle of chain) <-> Ala-Ala + two disacharide linked murein units, tripeptide crosslinked tetrapeptide (A2pm->D-ala) (middle of chain) | cytosol | 3.4.17.13 | - | -
murein L,D-carboxypeptidase (murein5p5p) (periplasm) | H2O + two linked disacharide pentapeptide murein units (uncrosslinked, middle of chain) <-> Ala-Ala + two linked disacharide pentapeptide and tripeptide murein units (uncrosslinked, middle of chain) | cytosol | 3.4.17.13 | - | -
murein L,D-carboxypeptidase (murein5px3p) (periplasm) | H2O + two disacharide linked murein units, pentapeptide corsslinked tripeptide (A2pm->A2pm) (middle of chain) <-> Ala-Ala + two disacharide linked murein units, tripeptide crosslinked tripeptide (A2pm->A2pm) (middle of chain) | cytosol | 3.4.17.13 | - | -
Nucleoside triphosphate tripolyhydrolase | H2O + GTP -> H+ + Guanosine + Triphosphate | cytosol | 3.1.5.1 | - | -
phosphoadenylyl-sulfate reductase (glutaredoxin) | 3-phosphoadenylylsulfate + glutaredoxin (reduced) -> Adenosine 3-5-bisphosphate + Sulfite + glutaredoxin (oxidized) | cytosol | 1.8.4.8 | - | -
1,4-alpha-glucan branching enzyme | Amylose <-> Glycogen | cytosol | 2.4.1.18 | - | -
cpd00155 phosphorylase | Phosphate + H+ + Glycogen <-> Glucose-1-phosphate + glycogen(n-1) | cytosol | 2.4.1.1 | - | -
glycogen phosphorylase | Phosphate + H+ + branching glycogen <-> Glucose-1-phosphate + glycogen(n-1)branch | cytosol | 2.4.1.1 | - | -
glycogen synthase (UDPGlc) | UDP-glucose + glycogen(n-1) <-> UDP + Glycogen | cytosol | 2.4.1.11 | - | -
1,4-alpha-glucan branching enzyme (glycogen -> bglycogen) | Glycogen <-> branching glycogen | cytosol | 2.4.1.18 | - | -
fatty-acid--CoA ligase (n-C26:0), peroxisomal | ATP + CoA + H+ + hexacosanoate -> PPi + AMP + Hexacosanoyl-CoA | cytosol | 6.2.1.3 | - | -
fatty-acid--CoA ligase (n-C24:0), peroxisomal | ATP + CoA + H+ + tetracosanoate -> PPi + AMP + Lignoceroyl-CoA | cytosol | 6.2.1.3 | - | -
fatty-acid--CoA ligase (octadecynoate) | ATP + CoA + H+ + octadecynoate -> PPi + AMP + Octadecynoyl-CoA | cytosol | 6.2.1.3 | - | -
3-hydroxyacyl-CoA dehydratase (3-hydroxyhexacosyl-CoA), peroxisomal | H2O + trans-Hexacos-2-enoyl-CoA <-> (S)-3-Hydroxyhexacosyl-CoA | cytosol | 4.2.1.17 | - | -
biotin synthase | S + Dethiobiotin -> 2 H+ + BIOT | cytosol | 2.8.1.6 | - | -
alpha-amylase | Starch <-> Dextrin | cytosol | 3.2.1.1 | - | -
fatty-acid--CoA ligase (Iso-C16:1) | ATP + CoA + Fatty acid (Iso-C16:1) -> PPi + AMP + Iso-C16:1 CoA | cytosol | 6.2.1.3 | - | -
fatty-acid--CoA ligase (anteiso-C17:1) | ATP + CoA + Fatty acid (Anteiso-C17:1) -> PPi + AMP + Anteiso-C17:1 CoA | cytosol | 6.2.1.3 | - | -
fatty-acid--CoA ligase (Iso-C17:1) | ATP + CoA + Fatty acid (Iso-C17:1) -> PPi + AMP + Iso-C17:1 CoA | cytosol | 6.2.1.3 | - | -
NAD kinase (GTP) | NAD + GTP -> NADP + GDP | cytosol | 2.7.1.23 | - | -
NAD kinase (dGTP) | NAD + dGTP -> NADP + dGDP | cytosol | 2.7.1.23 | - | -
NAD kinase (dTTP) | NAD + TTP -> NADP + dTDP | cytosol | 2.7.1.23 | - | -
cob(I)alamin adenosyltransferase | H2O + ATP + Cbl <-> Phosphate + PPi + Calomide | cytosol | 2.5.1.17 | - | -
fatty-acid--CoA ligase (Iso-C14:0) | ATP + CoA + H+ + fa1 -> PPi + AMP + Iso-C14:0 CoA | cytosol | 6.2.1.3 | - | -
fatty-acid--CoA ligase (anteiso-C15:0) | ATP + CoA + H+ + fa4 -> PPi + AMP + Anteiso-C15:0 CoA | cytosol | 6.2.1.3 | - | -
fatty-acid--CoA ligase (Iso-C15:0) | ATP + CoA + H+ + fa3 -> PPi + AMP + Iso-C15:0 CoA | cytosol | 6.2.1.3 | - | -
fatty-acid--CoA ligase (Iso-C16:0) | ATP + CoA + H+ + fa6 -> PPi + AMP + Iso-C16:0 CoA | cytosol | 6.2.1.3 | - | -
fatty-acid--CoA ligase (anteiso-C17:0) | ATP + CoA + H+ + fa12 -> PPi + AMP + Anteiso-C17:0 CoA | cytosol | 6.2.1.3 | - | -
fatty-acid--CoA ligase (Iso-C17:0) | ATP + CoA + H+ + fa11 -> PPi + AMP + Iso-C17:0 CoA | cytosol | 6.2.1.3 | - | -
S-Adenosyl-L-methionine:tRNA (guanine-N1-)-methyltransferase | S-Adenosyl-L-methionine + tRNA guanine -> S-Adenosyl-homocysteine + H+ + tRNA containing N1-methylguanine | cytosol | 2.1.1.31 | - | -
S-Adenosyl-L-methionine:tRNA (guanine-N7-)-methyltransferase | S-Adenosyl-L-methionine + tRNA guanine -> S-Adenosyl-homocysteine + tRNA containing N7-methylguanine | cytosol | 2.1.1.33 | - | -
S-Adenosyl-L-methionine:tRNA (guanosine-2'-O-)-methyltransferase | S-Adenosyl-L-methionine + tRNA guanine -> S-Adenosyl-homocysteine + H+ + tRNA containing 2'-O-methylguanosine | cytosol | 2.1.1.34 | - | -
ferrochelatase | Fe2+ + Protoporphyrin <-> Heme + 2 H+ | cytosol | - | - | -
Gly-Cys aminopeptidase | H2O + Gly-Cys -> Glycine + L-Cysteine | cytosol | 3.4.11.2 | - | -
Gly-Leu aminopeptidase | H2O + Gly-Leu -> Glycine + L-Leucine | cytosol | 3.4.11.2 | - | -
Gly-Phe aminopeptidase | H2O + Gly-Phe -> Glycine + L-Phenylalanine | cytosol | 3.4.11.2 | - | -
Gly-Try aminopeptidase | H2O + Gly-Tyr -> Glycine + L-Tyrosine | cytosol | 3.4.11.2 | - | -
3-Hydroxybutyryl-CoA-hydratase | H2O + Crotonyl-CoA <-> 3-Hydroxybutyryl-CoA | cytosol | - | - | -
3-Hydroxybutyryl-CoA-reductase | NAD + 3-Hydroxybutyryl-CoA <-> NADH + H+ + Acetoacetyl-CoA | cytosol | - | - | -
ferredoxin-NADP reductase | NADP + H+ + ferrodoxin (reduced form 4:2) <-> NADPH + ferrodoxin (oxidized form 4:2) | cytosol | 1.18.1.2 | - | -
Spermidine dehydrogenase | 4-Aminobutanal + 1,3-Propanediamine + FADH2 -> H2O + FAD + Spermidine | cytosol | - | - | -
Peptidoglycan subunit synthesis | 2 Undecaprenyl-diphospho-N-acetylmuramoyl--N-acetylglucosamine-L-ala-D-glu-meso-2-6-diaminopimeloyl-D-ala-D-ala -> 2 H+ + 2 Bactoprenyl diphosphate + two linked disacharide pentapeptide murein units (uncrosslinked, middle of chain) | cytosol | - | - | -
ATP:N-acetyl-D-hexosamine 1-phosphotransferase | ATP + N-Acetyl-D-hexosamine <-> ADP + N-Acetyl-alpha-D-hexosamine 1-phosphate | cytosol | 2.7.1.162 | - | -